Pentose phosphate pathway - Chryseobacterium daecheongense
KEGG pathway cdae00030
Organism: Chryseobacterium daecheongense (Prokaryotes > Bacteria > Bacteroidota > Chryseobacterium)
Genes are placed on KEGG's reference pathway by orthology. The organism may not use every step.
Class: Metabolism > Carbohydrate metabolism

The pentose phosphate pathway is a process of glucose turnover that produces NADPH as reducing equivalents and pentoses as essential parts of nucleotides. There are two different phases in the pathway. One is irreversible oxidative phase in which glucose-6P is converted to ribulose-5P by oxidative decarboxylation, and NADPH is generated. The other is reversible non-oxidative phase in which phosphorylated sugars are interconverted to generate xylulose-5P, ribulose-5P, and ribose-5P. Phosphoribosyl pyrophosphate (PRPP) formed from ribose-5P is an activated compound used in the biosynthesis of histidine and purine/pyrimidine nucleotides. This pathway map also shows the Entner-Doudoroff pathway where 6-P-gluconate is dehydrated and then cleaved into pyruvate and glyceraldehyde-3P.

Pentose phosphate pathway, non-oxidative phase, fructose-6P => ribose-5P (module M00007, complete in this genome)
(1) D-Fructose 6-phosphate + D-Glyceraldehyde 3-phosphate <=> D-Erythrose 4-phosphate + D-Xylulose 5-phosphate (R01067, EC 2.2.1.1). Catalysed by transketolase: MUU74_01085, MUU74_01095.
(2) D-Erythrose 4-phosphate + D-Fructose 6-phosphate <=> Sedoheptulose 7-phosphate + D-Glyceraldehyde 3-phosphate. Sedoheptulose 7-phosphate + D-Glyceraldehyde 3-phosphate <=> D-Erythrose 4-phosphate + D-Fructose 6-phosphate (R08575, EC 2.2.1.2). Catalysed by transaldolase: fsa (MUU74_12410), fsa (MUU74_14935).
(3) Sedoheptulose 7-phosphate + D-Glyceraldehyde 3-phosphate <=> D-Ribose 5-phosphate + D-Xylulose 5-phosphate (R01641, EC 2.2.1.1). Catalysed by transketolase: MUU74_01085, MUU74_01095.
(4) D-Xylulose 5-phosphate <=> D-Ribulose 5-phosphate. D-Ribulose 5-phosphate <=> D-Xylulose 5-phosphate (R01529, EC 5.1.3.1). Catalysed by ribulose-phosphate 3-epimerase: rpe (MUU74_14775).
(5) D-Ribulose 5-phosphate <=> D-Ribose 5-phosphate. D-Ribose 5-phosphate <=> D-Ribulose 5-phosphate (R01056, EC 5.3.1.6). Catalysed by ribose 5-phosphate isomerase B: rpiB (MUU74_05130).

Pentose phosphate pathway (Pentose phosphate cycle) (module M00004, partly present)
(1) beta-D-Glucose 6-phosphate => D-Glucono-1,5-lactone 6-phosphate. Reaction R02736 or R10907. No gene is listed for this step.
(2) D-Glucono-1,5-lactone 6-phosphate => 6-Phospho-D-gluconate. Reaction R02035. No gene is listed for this step.
(3) 6-Phospho-D-gluconate => D-Ribulose 5-phosphate. Reaction R01528 or R10221. No gene is listed for this step.
(4) D-Ribulose 5-phosphate <=> D-Xylulose 5-phosphate. Reaction R01529 (rpe), as in step 4 of module M00007.
(5) From the product of step 3: D-Ribulose 5-phosphate <=> D-Ribose 5-phosphate. Reaction R01056 (rpiB), as in step 5 of module M00007.
(6) D-Ribose 5-phosphate + D-Xylulose 5-phosphate <=> Sedoheptulose 7-phosphate + D-Glyceraldehyde 3-phosphate. Reaction R01641 (MUU74_01085, MUU74_01095), as in step 3 of module M00007.
(7) Sedoheptulose 7-phosphate + D-Glyceraldehyde 3-phosphate <=> D-Erythrose 4-phosphate + D-Fructose 6-phosphate. Reaction R08575 (fsa), as in step 2 of module M00007.
(8) D-Erythrose 4-phosphate + D-Xylulose 5-phosphate <=> D-Fructose 6-phosphate + D-Glyceraldehyde 3-phosphate. Reaction R01067 (MUU74_01085, MUU74_01095), as in step 1 of module M00007.
(9) D-Fructose 6-phosphate <=> alpha-D-Glucose 6-phosphate. alpha-D-Glucose 6-phosphate <=> D-Fructose 6-phosphate (R13199, EC 5.3.1.9). Catalysed by glucose-6-phosphate isomerase: pgi (MUU74_06105).
(10) alpha-D-Glucose 6-phosphate <=> beta-D-Glucose 6-phosphate (R02739, EC 5.3.1.9). Catalysed by glucose-6-phosphate isomerase: pgi.

Formaldehyde assimilation, ribulose monophosphate pathway (module M00345, partly present)
(1) D-Ribulose 5-phosphate + Formaldehyde <=> D-arabino-Hex-3-ulose 6-phosphate. Reaction R05338. No gene is listed for this step.
(2) D-arabino-Hex-3-ulose 6-phosphate <=> D-Fructose 6-phosphate. Reaction R05339. No gene is listed for this step.
(3) D-Fructose 6-phosphate => D-Fructose 1,6-bisphosphate. ATP + D-Fructose 6-phosphate <=> ADP + D-Fructose 1,6-bisphosphate (R00756, EC 2.7.1.11). Catalysed by 6-phosphofructokinase 1: pfkA (MUU74_08275).
(4) D-Fructose 1,6-bisphosphate <=> D-Glyceraldehyde 3-phosphate. D-Fructose 1,6-bisphosphate <=> Glycerone phosphate + D-Glyceraldehyde 3-phosphate (R01068, EC 4.1.2.13). Catalysed by fructose-bisphosphate aldolase, class II: fbaA (MUU74_04835).

Further reactions
* 2-Dehydro-3-deoxy-6-phospho-D-gluconate <=> D-Glyceraldehyde 3-phosphate + Pyruvate (R05605, EC 4.1.2.14). Catalysed by 2-dehydro-3-deoxyphosphogluconate aldolase / (4S)-4-hydroxy-2-oxoglutarate aldolase: MUU74_15125.
* D-Ribose 5-phosphate <=> 5-Phospho-alpha-D-ribose 1-diphosphate. ATP + D-Ribose 5-phosphate <=> AMP + 5-Phospho-alpha-D-ribose 1-diphosphate (R01049, EC 2.7.6.1). Catalysed by ribose-phosphate pyrophosphokinase: MUU74_04315.
* 2-Dehydro-3-deoxy-D-gluconate => 2-Dehydro-3-deoxy-6-phospho-D-gluconate. ATP + 2-Dehydro-3-deoxy-D-gluconate <=> ADP + 2-Dehydro-3-deoxy-6-phospho-D-gluconate (R01541, EC 2.7.1.45). Catalysed by 2-dehydro-3-deoxygluconokinase: MUU74_15130.
* D-Glyceraldehyde 3-phosphate => 3-Phospho-D-glycerate. D-Glyceraldehyde 3-phosphate + NADP+ + H2O <=> 3-Phospho-D-glycerate + NADPH + H+ (R01058, EC 1.2.1.9). Catalysed by glyceraldehyde-3-phosphate dehydrogenase (NADP+): MUU74_11655.
* D-Fructose 1,6-bisphosphate => D-Fructose 6-phosphate. D-Fructose 1,6-bisphosphate + H2O <=> D-Fructose 6-phosphate + Orthophosphate (R00762, EC 3.1.3.11). Catalysed by fructose-1,6-bisphosphatase I: fbp (MUU74_10285).
* alpha-D-Glucose 6-phosphate <=> beta-D-Fructose 6-phosphate (R02740, EC 5.3.1.9). Catalysed by glucose-6-phosphate isomerase: pgi.
* D-Glucono-1,5-lactone => D-Gluconic acid. D-Glucono-1,5-lactone + H2O <=> D-Gluconic acid (R01519, EC 3.1.1.17). Catalysed by gluconolactonase: MUU74_16400.
* D-Ribose <=> D-Ribose 5-phosphate. ATP + D-Ribose <=> ADP + D-Ribose 5-phosphate (R01051, EC 2.7.1.15). Catalysed by ribokinase: MUU74_09195.
* alpha-D-Ribose 1-phosphate <=> D-Ribose 5-phosphate (R01057, EC 5.4.2.2). Catalysed by phosphoglucomutase: MUU74_13110.
* beta-D-Glucose <=> D-Glucono-1,5-lactone. beta-D-Glucose + NAD+ <=> D-Glucono-1,5-lactone + NADH + H+ (R01520, EC 1.1.1.47). Catalysed by glucose 1-dehydrogenase: MUU74_01415.
* beta-D-Glucose <=> D-Glucono-1,5-lactone. beta-D-Glucose + NADP+ <=> D-Glucono-1,5-lactone + NADPH + H+ (R01521, EC 1.1.1.47). Catalysed by glucose 1-dehydrogenase: MUU74_01415.
* 2-Deoxy-D-ribose 5-phosphate <=> D-Glyceraldehyde 3-phosphate. 2-Deoxy-D-ribose 5-phosphate <=> D-Glyceraldehyde 3-phosphate + Acetaldehyde (R01066, EC 4.1.2.4). Catalysed by deoxyribose-phosphate aldolase: deoC (MUU74_08400).
* Deoxyribose <=> 2-Deoxy-D-ribose 5-phosphate. 2-Deoxy-D-ribose 5-phosphate + ADP <=> Deoxyribose + ATP (R02750, EC 2.7.1.15). Catalysed by ribokinase: MUU74_09195.

Compounds on the reference map, across all species
Pyruvate; D-Glucose; D-Fructose 6-phosphate; D-Ribose 5-phosphate; D-Glyceraldehyde 3-phosphate; 5-Phospho-alpha-D-ribose 1-diphosphate; D-Ribose; 3-Phospho-D-glycerate; D-Glucono-1,5-lactone; D-Ribulose 5-phosphate; 2-Dehydro-3-deoxy-D-gluconate; beta-D-Glucose; D-Xylulose 5-phosphate; D-Gluconic acid; D-Glycerate; D-Erythrose 4-phosphate; 6-Phospho-D-gluconate; D-Fructose 1,6-bisphosphate; D-Glyceraldehyde; alpha-D-Ribose 1-phosphate; 2-Phospho-D-glycerate; alpha-D-Glucose 6-phosphate; 2-Deoxy-D-ribose 1-phosphate; 2-Deoxy-D-ribose 5-phosphate; D-Ribose 1,5-bisphosphate; beta-D-Glucose 6-phosphate; D-Ribulose 1,5-bisphosphate; 6-Phospho-2-dehydro-D-gluconate; D-Glucono-1,5-lactone 6-phosphate; Deoxyribose; Sedoheptulose; 2-Amino-2-deoxy-D-gluconate; 2-Dehydro-3-deoxy-6-phospho-D-gluconate; Sedoheptulose 7-phosphate; D-arabino-Hex-3-ulose 6-phosphate; 2-Keto-D-gluconic acid; D-Glucosaminate-6-phosphate

Modules complete in this genome
* PRPP biosynthesis, ribose-5P => PRPP (M00005)
* Pentose phosphate pathway, non-oxidative phase, fructose-6P => ribose-5P (M00007)

Related pathways
* Glycolysis / Gluconeogenesis; Pentose and glucuronate interconversions; Galactose metabolism; Purine metabolism; Pyrimidine metabolism; Histidine metabolism; Glyoxylate and dicarboxylate metabolism; Vitamin B6 metabolism
